Organism: Mus musculus (translated from human by orthology)
Evidence: text mining, prediction, high-throughput screens or automatic expansion of pathway diagrams; not curated as such by hand

Text-mined or predicted regulation:
1. Transcription factors without a cited paper, each regulates transcription of [this gene product]: Ctcf, Egr1, Ets1, Foxa1, Tfap2c [PAZAR, DoRothEA confidence D]

Target: Spef1
Identifier: Q99JL1
Protein name: Sperm flagella and cilia-associated protein 1